Pentose phosphate pathway in Georgenia ruanii

Class: Carbohydrate degradation. Proteins placed by automatic annotation (unreviewed entries).

Sub-pathway: D-glyceraldehyde 3-phosphate and beta-D-fructose 6-phosphate from D-ribose 5-phosphate and D-xylulose 5-phosphate (non-oxidative stage)
Step 2 of 3: transaldolase (EC 2.2.1.2). Genes: tal (GB882_15480, A0A7J9UZM1)
  D-sedoheptulose 7-phosphate + D-glyceraldehyde 3-phosphate = D-erythrose 4-phosphate + beta-D-fructose 6-phosphate [RHEA:17053]

Sub-pathway: D-ribulose 5-phosphate from D-glucose 6-phosphate (oxidative stage)
Step 1 of 3: glucose-6-phosphate dehydrogenase (NADP(+)) (EC 1.1.1.49); glucose-6-phosphate dehydrogenase [NAD(P)(+)] (EC 1.1.1.363). Genes: zwf (GB882_08890, A0A7J9UWC3), zwf (GB882_14520, A0A7J9UZ18), zwf (GB882_15490, A0A7J9UZM5)
  D-glucose 6-phosphate + NADP(+) = 6-phospho-D-glucono-1,5-lactone + NADPH + H(+) [RHEA:15841]
Step 3 of 3: phosphogluconate dehydrogenase (NADP(+)-dependent, decarboxylating) (EC 1.1.1.44). Genes: gndA (GB882_10175, A0A7J9UZB6)
  6-phospho-D-gluconate + NADP(+) = D-ribulose 5-phosphate + CO2 + NADPH [RHEA:10116]
